Prephenate biosynthesis in Metarhizium anisopliae BRIP 53293

Class: Metabolic intermediate biosynthesis. Proteins placed by automatic annotation (unreviewed entries).

Sub-pathway: prephenate from chorismate
Step 1 of 1: chorismate mutase (EC 5.4.99.5). Genes: H634G_01719 (A0A0D9PFK1)
  chorismate = prephenate [RHEA:13897]
